Carnitine biosynthesis in Sungouiella intermedia

Class: Amine and polyamine biosynthesis. Proteins placed by automatic annotation (unreviewed entries).

Member: trimethyllysine dioxygenase (EC 1.14.11.8). Genes: SAMEA4029010_CIC11G00000005161 (A0A1L0DG71)
  N(6),N(6),N(6)-trimethyl-L-lysine + 2-oxoglutarate + O2 = (3S)-3-hydroxy-N(6),N(6),N(6)-trimethyl-L-lysine + succinate + CO2 [RHEA:14181]
